Pathway: Glycine, serine and threonine metabolism - Bacteroides pectinophilus
KEGG pathway bpen00260
Organism: Bacteroides pectinophilus (Prokaryotes > Bacteria > Clostridia > unclassified Eubacteriales)
Projected from a reference pathway through KEGG orthologs, so not all of it need apply to this organism.
Class: Metabolism > Amino acid metabolism

Threonine biosynthesis, aspartate => homoserine => threonine (module M00018, complete in this genome):
Step 1: L-Aspartate => 4-Phospho-L-aspartate. ATP + L-Aspartate <=> ADP + 4-Phospho-L-aspartate (R00480, EC 2.7.2.4). Catalysed by aspartate kinase: NQ488_12220.
Step 2: 4-Phospho-L-aspartate => L-Aspartate 4-semialdehyde. L-Aspartate 4-semialdehyde + Orthophosphate + NADP+ <=> 4-Phospho-L-aspartate + NADPH + H+ (R02291, EC 1.2.1.11). Catalysed by aspartate-semialdehyde dehydrogenase: asd (NQ488_09135).
Step 3: L-Aspartate 4-semialdehyde <=> L-Homoserine. L-Homoserine + NAD+ <=> L-Aspartate 4-semialdehyde + NADH + H+ (R01773, EC 1.1.1.3). Catalysed by homoserine dehydrogenase: NQ488_12225. Alternatively: L-Homoserine + NADP+ <=> L-Aspartate 4-semialdehyde + NADPH + H+ (R01775, EC 1.1.1.3). Catalysed by homoserine dehydrogenase: NQ488_12225.
Step 4: L-Homoserine => O-Phospho-L-homoserine. ATP + L-Homoserine <=> ADP + O-Phospho-L-homoserine (R01771, EC 2.7.1.39). Catalysed by phosphoserine / homoserine phosphotransferase: thrH (NQ488_10105).
Step 5: O-Phospho-L-homoserine => L-Threonine. O-Phospho-L-homoserine + H2O <=> L-Threonine + Orthophosphate (R01466, EC 4.2.3.1). Catalysed by threonine synthase: thrC (NQ488_05480).

Serine biosynthesis, glycerate-3P => serine (module M00020, complete in this genome):
Step 1: 3-Phospho-D-glycerate <=> 3-Phosphonooxypyruvate. 3-Phospho-D-glycerate + NAD+ <=> 3-Phosphonooxypyruvate + NADH + H+ (R01513, EC 1.1.1.95). Catalysed by D-3-phosphoglycerate dehydrogenase / 2-oxoglutarate reductase: NQ488_06305.
Step 2: 3-Phosphonooxypyruvate <=> O-Phospho-L-serine. O-Phospho-L-serine + 2-Oxoglutarate <=> 3-Phosphonooxypyruvate + L-Glutamate (R04173, EC 2.6.1.52). Catalysed by phosphoserine aminotransferase: serC (NQ488_06300).
Step 3: O-Phospho-L-serine => L-Serine. O-Phospho-L-serine + H2O <=> L-Serine + Orthophosphate (R00582, EC 3.1.3.3). Catalysed by phosphoserine / homoserine phosphotransferase: thrH.

Further reactions:
Glycine <=> L-Serine. 5,10-Methylenetetrahydrofolate + Glycine + H2O <=> Tetrahydrofolate + L-Serine (R00945, EC 2.1.2.1). Catalysed by glycine hydroxymethyltransferase: NQ488_06440.
L-Serine => Pyruvate. L-Serine <=> Pyruvate + Ammonia (R00220, EC 4.3.1.17, 4.3.1.19). Catalysed by L-serine dehydratase: sdaAA (NQ488_12030), sdaAB (NQ488_12035); threonine dehydratase: ilvA (NQ488_07440).
L-Threonine => 2-Oxobutanoate. L-Threonine <=> 2-Oxobutanoate + Ammonia (R00996, EC 4.3.1.19). Catalysed by threonine dehydratase: ilvA.
L-Serine => L-Tryptophan. L-Serine + Indoleglycerol phosphate <=> L-Tryptophan + D-Glyceraldehyde 3-phosphate + H2O (R02722, EC 4.2.1.20). Catalysed by tryptophan synthase alpha chain: trpA (NQ488_14015); tryptophan synthase beta chain: trpB (NQ488_14010).
D-Glycerate => 2-Phospho-D-glycerate. D-Glycerate + ATP <=> 2-Phospho-D-glycerate + ADP (R08572, EC 2.7.1.165). Catalysed by glycerate 2-kinase: NQ488_00920.
2-Phospho-D-glycerate <=> 3-Phospho-D-glycerate (R01518, EC 5.4.2.12). Catalysed by 2,3-bisphosphoglycerate-independent phosphoglycerate mutase: gpmI (NQ488_08165).

Modules complete in this genome:
Serine biosynthesis, glycerate-3P => serine (M00020)
Threonine biosynthesis, aspartate => homoserine => threonine (M00018)
